Methylglyoxal degradation in Monodelphis domestica

Class: Secondary metabolite metabolism. Proteins placed by automatic annotation (unreviewed entries).

Sub-pathway: (R)-lactate from methylglyoxal
Step 1 of 2: lactoylglutathione lyase (EC 4.4.1.5). Genes: GLO1 (F7ECV7)
  (R)-S-lactoylglutathione = methylglyoxal + glutathione [RHEA:19069]
